Fructose and mannose metabolism - Brevundimonas pondensis
KEGG pathway bpon00051
Organism: Brevundimonas pondensis (Prokaryotes > Bacteria > Alphaproteobacteria > Brevundimonas)
Genes are placed on KEGG's reference pathway by orthology. The organism may not use every step.
Class: Metabolism > Carbohydrate metabolism

Reactions:
  D-Mannose 6-phosphate <=> D-Mannose 1-phosphate (R01818, EC 5.4.2.8). Catalysed by phosphomannomutase / phosphoglucomutase: IFE19_17405.
  D-Fructose 1,6-bisphosphate => D-Fructose 6-phosphate. D-Fructose 1,6-bisphosphate + H2O <=> D-Fructose 6-phosphate + Orthophosphate (R00762, EC 3.1.3.11). Catalysed by fructose-1,6-bisphosphatase I: IFE19_12845.
  D-Fructose 1,6-bisphosphate <=> D-Glyceraldehyde 3-phosphate. D-Fructose 1,6-bisphosphate <=> Glycerone phosphate + D-Glyceraldehyde 3-phosphate (R01068, EC 4.1.2.13). Catalysed by fructose-bisphosphate aldolase, class II: IFE19_12280.
  D-Glyceraldehyde 3-phosphate <=> Glycerone phosphate (R01015, EC 5.3.1.1). Catalysed by triosephosphate isomerase (TIM): IFE19_08900.
  D-Fructose 1-phosphate <=> Glycerone phosphate + D-Glyceraldehyde (R02568, EC 4.1.2.13). Catalysed by fructose-bisphosphate aldolase, class II: IFE19_12280.
  D-Mannose => D-Mannose 6-phosphate. Protein N(pi)-phospho-L-histidine + D-Mannose <=> Protein histidine + D-Mannose 6-phosphate (R02630, EC 2.7.1.191). Catalysed by mannose PTS system EIIA component: IFE19_15255.
